Photosynthesis > photophosphorylation > photosystem II > PS-II complex > component PsbK
Populus trichocarpa, MapMan bin assignment (PLAZA 5.0)

Identifier: 1.1.1.2.5
Parent bin: Photosynthesis > photophosphorylation > photosystem II > PS-II complex

Genes assigned to this bin (1):
- psbK (photosystem II protein K)
